Chromatin organisation > nucleosome remodeling > ISWI chromatin remodeling complexes > ISWI-CDD complex > component DDW
Hordeum vulgare, MapMan bin assignment (PLAZA 5.0)

Identifier: 12.4.2.4.2
Parent bin: Chromatin organisation > nucleosome remodeling > ISWI chromatin remodeling complexes > ISWI-CDD complex

Genes assigned to this bin (1):
- Horvu_MOREX_2H01G459100
